A KEGG organism pathway
Organism: Drosophila pseudoobscura (Eukaryotes > Animals > Insects > Diptera)
Genes are placed on KEGG's reference pathway by orthology. The organism may not use every step.

[Reactions]
* [Protein]-L-serine + UDP-N-acetyl-D-galactosamine => Tn antigen. UDP-N-acetyl-D-galactosamine + [Protein]-L-serine <=> UDP + Tn antigen (R05907, EC 2.4.1.41). Catalysed by polypeptide N-acetylgalactosaminyltransferase: Pgant3 (4803469), Pgant1 (4804864), Pgant6 (4812047), Pgant7 (4814237), Pgant35A (4816770), Pgant4 (4817245), Pgant5 (4817341), Pgant2 (4817480), 6896836, Pgant9 (6899100), 6902973.
* Tn antigen => Thomsen-Friedenreich antigen. UDP-D-galactose + Tn antigen <=> UDP + Thomsen-Friedenreich antigen (R05908, EC 2.4.1.122). Catalysed by glycoprotein-N-acetylgalactosamine 3-beta-galactosyltransferase: 26532010, tgy (4814702), C1GalTA (4816132), 6900337, 6900615, 6902654, 6902660, 6902661.

This pathway is Mucin type O-glycan biosynthesis - Drosophila pseudoobscura.
KEGG pathway dpo00512
Class: Metabolism > Glycan biosynthesis and metabolism
